LPS lipid A biosynthesis in Pseudomonas nabeulensis

Class: Bacterial outer membrane biogenesis. Proteins placed by automatic annotation (unreviewed entries).

Member: UDP-N-acetylglucosamine diphosphorylase (EC 2.7.7.23); glucosamine-1-phosphate N-acetyltransferase (EC 2.3.1.157). Genes: glmU (DYL61_18315, A0A4Z0AYP7)
  N-acetyl-alpha-D-glucosamine 1-phosphate + UTP + H(+) = UDP-N-acetyl-alpha-D-glucosamine + diphosphate [RHEA:13509]
  alpha-D-glucosamine 1-phosphate + acetyl-CoA = N-acetyl-alpha-D-glucosamine 1-phosphate + CoA + H(+) [RHEA:13725]
Member: UDP-3-O-(3-hydroxymyristoyl)glucosamine N-acyltransferase (EC 2.3.1.191). Genes: lpxD (DYL61_11045, A0A4Z0B4Q5)
  a UDP-3-O-[(3R)-3-hydroxyacyl]-alpha-D-glucosamine + a (3R)-hydroxyacyl-[ACP] = a UDP-2-N,3-O-bis[(3R)-3-hydroxyacyl]-alpha-D-glucosamine + holo-[ACP] + H(+) [RHEA:53836]
Member: lipid-A-disaccharide synthase (EC 2.4.1.182). Genes: lpxB (DYL61_11060, A0A4Z0B6G5)
  a lipid X + a UDP-2-N,3-O-bis[(3R)-3-hydroxyacyl]-alpha-D-glucosamine = a lipid A disaccharide + UDP + H(+) [RHEA:67828]
